NAD metabolism in Lactobacillus farciminis KCTC 3681 DSM 20184
Subsystem of AGORA2 Lactobacillus farciminis KCTC 3681 DSM 20184, a genome-scale metabolic model of Lactobacillus farciminis KCTC 3681 DSM 20184, version 2.01. It holds 7 reactions and 6 genes.
Reactions are grouped by the subsystem they have in other AGORA2 strains.

1. NAD Kinase, EC 2.7.1.23
   ATP + NAD+ -> ADP + H+ + NADP+  (cytoplasm)
   Genes: FC68_RS05615

2. NAD kinase (dTTP), EC 2.7.1.23
   dTTP + NAD+ -> dTDP + H+ + NADP+  (cytoplasm)
   Genes: FC68_RS05615

3. nicotinamidase, EC 3.5.1.19
   H2O + Nicotinamide -> Nicotinate + Ammonium  (cytoplasm)
   Genes: FC68_RS06225

4. NAPRTase, EC 2.4.2.11
   H+ + Nicotinate + 5-Phospho-alpha-D-ribose 1-diphosphate -> Nicotinate D-ribonucleotide + Diphosphate  (cytoplasm)
   Genes: FC68_RS05295

5. Nicotinate-Nucleotide Adenylyltransferase, EC 2.7.7.1, 2.7.7.18
   ATP + H+ + Nicotinate D-ribonucleotide -> Deamino-NAD+ + Diphosphate  (cytoplasm)
   Genes: FC68_RS04140 or FC68_RS04850

6. NAD synthase (nh3), EC 6.3.1.5, 6.3.5.1
   ATP + Deamino-NAD+ + Ammonium -> AMP + H+ + NAD+ + Diphosphate  (cytoplasm)
   Genes: FC68_RS05300

7. Nicotinate-nucleotide dimethylbenzimidazole phosphoribosyltransferase, EC 2.4.2.21
   5,6-Dimethylbenzimidazole + Nicotinate D-ribonucleotide -> N1-(5-Phospho-alpha-D-ribosyl)-5,6-dimethylbenzimidazole + H+ + Nicotinate  (cytoplasm)

Genes: FC68_RS05615, FC68_RS05300, FC68_RS05295, FC68_RS06225, FC68_RS04140, FC68_RS04850